# Phenylalanine metabolism - Polaribacter batillariae
KEGG pathway pbat00360
Organism: Polaribacter batillariae (Prokaryotes > Bacteria > Bacteroidota > Polaribacter)
Projected from a reference pathway through KEGG orthologs, so not all of it need apply to this organism.
Class: Metabolism > Amino acid metabolism

## Reactions
  Phenylacetyl-CoA => 2-(1,2-Epoxy-1,2-dihydrophenyl)acetyl-CoA. Phenylacetyl-CoA + Oxygen + NADPH + H+ <=> 2-(1,2-Epoxy-1,2-dihydrophenyl)acetyl-CoA + H2O + NADP+ (R09838, EC 1.14.13.149). Catalysed by ring-1,2-phenylacetyl-CoA epoxidase subunit PaaE: JL193_07915.
  (3S)-3-Hydroxyadipyl-CoA => 3-Oxoadipyl-CoA. (3S)-3-Hydroxyadipyl-CoA + NAD+ <=> 3-Oxoadipyl-CoA + NADH + H+ (R06941, EC 1.1.1.157). Catalysed by 3-hydroxybutyryl-CoA dehydrogenase: JL193_02805.
  Phenylpyruvate <=> L-Phenylalanine. L-Phenylalanine + 2-Oxoglutarate <=> Phenylpyruvate + L-Glutamate (R00694, EC 2.6.1.1, 2.6.1.9). Catalysed by aspartate aminotransferase: JL193_01690, JL193_05000; histidinol-phosphate aminotransferase: hisC (JL193_01370).
  D-Phenylalanine => Phenylpyruvate. D-Phenylalanine + H2O + Quinone <=> Phenylpyruvate + Ammonia + Hydroquinone (R01374, EC 1.4.5.1). Catalysed by D-amino-acid dehydrogenase: JL193_14730.
  Phenylpyruvate => 2-Hydroxyphenylacetate. Phenylpyruvate + Oxygen <=> 2-Hydroxyphenylacetate + CO2 (R01372, EC 1.13.11.27). Catalysed by 4-hydroxyphenylpyruvate dioxygenase: hppD (JL193_07475).
  2-Phenylacetamide => Phenylacetic acid. 2-Phenylacetamide + H2O <=> Phenylacetic acid + Ammonia (R02540, EC 3.5.1.4). Catalysed by amidase: JL193_15640.
  L-Phenylalanine => 2-Phenylacetamide. L-Phenylalanine + Oxygen <=> 2-Phenylacetamide + CO2 (R00698, EC 1.11.1.21). Catalysed by catalase-peroxidase: katG (JL193_03730).
  L-Phenylalanine => L-Tyrosine. Tetrahydrobiopterin + L-Phenylalanine + Oxygen <=> Dihydrobiopterin + L-Tyrosine + H2O (R01795, EC 1.14.16.1). Catalysed by phenylalanine-4-hydroxylase: JL193_11145.
